Gut microbiome atlas model msp_0670, a genome-scale metabolic model of unclassified Oscillibacter (metagenomic species pangenome msp_0670): subsystems with one or two reactions
The model file names no subsystems; reactions are grouped by the subsystem or pathway that their identifiers have in BiGG, VMH, KEGG or MetaCyc, so a group may be only a fragment of its pathway.

(aminomethyl)phosphonate degradation
- H2O + PPi -> 2 Phosphate + 2 H+ in the cytosol. Pyrophosphate phosphohydrolase (EC 3.6.1.1), no gene assigned.

Nitrogen metabolism
- NADH + 2 H+ + Hydroxylamine -> H2O + NAD + NH3 in the cytosol. Ammonia:(acceptor) oxidoreductase (EC 1.7.1.10, 1.7.99.1), no gene assigned.
- ADP + Carbamoylphosphate -> ATP + H+ + Carbamate in the cytosol. ATP:carbamate phosphotransferase (EC 2.7.2.2), no gene assigned.

pyruvate fermentation to acetate and lactate I
- NAD + CoA + Pyruvate -> NADH + CO2 + Acetyl-CoA in the cytosol. pyruvate:NAD+ 2-oxidoreductase (CoA-acetylating) (EC 1.2.4.1, 1.8.1.4, 2.3.1.12, 1.2.1.51), no gene assigned.

superoxide radicals degradation
- 2 O2- -> O2 + H2O2 in the cytosol. Superoxide:superoxide oxidoreductase (EC 1.15.1.1), no gene assigned.

D-Alanine metabolism
- L-Alanine <-> D-Alanine in the cytosol. L-Alanine racemase (EC 5.1.1.1), no gene assigned.

Synthesis and degradation of ketone bodies
- HMG-CoA <-> Acetyl-CoA + Acetoacetate in the cytosol. (S)-3-Hydroxy-3-methylglutaryl-CoA acetoacetate-lyase (EC 4.1.3.4), no gene assigned.
- Succinyl-CoA + Acetoacetate <-> Succinate + Acetoacetyl-CoA in the cytosol. Succinyl-CoA:3-oxo-acid CoA-transferase (EC 2.8.3.5), no gene assigned.

Sulfur metabolism
- H2O + 3-phosphoadenylylsulfate -> Phosphate + H+ + APS in the cytosol. 3'-Phospho-5'-adenylyl sulfate 3'(2')-phosphohydrolase (EC 3.1.3.7), no gene assigned.
- H2O + O2 + Sulfite -> H2O2 + Sulfate + H+ in the cytosol. Sulfite:oxygen oxidoreductase (EC 1.8.3.1), no gene assigned.

S-methyl-5-thio-alpha-D-ribose 1-phosphate degradation II
- MTTL + O-Acetyl-L-homoserine -> Acetate + L-Methionine + H+ in the cytosol. O-Acetyl-L-homoserine acetate-lyase (adding methanethiol) (EC 2.5.1.49, 4.2.99.10), no gene assigned.

Ubiquinone and other terpenoid-quinone biosynthesis
- 2-Oxoglutarate + L-Tyrosine <-> L-Glutamate + p-hydroxyphenylpyruvate in the cytosol. L-Tyrosine:2-oxoglutarate aminotransferase (EC 2.6.1.1, 2.6.1.1, 2.6.1.9, 2.6.1.5, 2.6.1.57, 2.6.1.9), no gene assigned.
- 2-Oxoglutarate + H+ + Isochorismate -> CO2 + 2-Succinyl-5-enolpyruvyl-6-hydroxy-3-cyclohexene-1-carboxylate in the cytosol. 2-succinyl-5-enolpyruvyl-6-hydroxy-3-cyclohexene-1-carboxylate (EC 2.2.1.9), no gene assigned.

Glycerophospholipid metabolism
- NADH + H+ + Glycerone-phosphate -> NAD + Glycerol-3-phosphate in the cytosol. sn-Glycerol-3-phosphate:NAD+ 2-oxidoreductase (EC 1.1.1.8, 1.1.1.94, 1.1.1.261), no gene assigned.
- 2 Phosphatidylglycerol <-> Glycerol + Cardiolipin in the cytosol. cardiolipin synthase (EC 2.7.8.-), no gene assigned.

beta-alanine biosynthesis II
- ATP + CoA + H+ + Propionate -> PPi + AMP + Propionyl-CoA in the cytosol. Propanoate:CoA ligase (AMP-forming) (EC 6.2.1.17, 6.2.1.1), no gene assigned.

glycerol degradation V
- Phosphoenolpyruvate + Glycerone -> Pyruvate + Glycerone-phosphate in the cytosol. Phosphoenolpyruvate:glycerone phosphotransferase (EC 2.7.1.121), no gene assigned.

Carbon fixation in photosynthetic organisms
- D-fructose-6-phosphate + Glyceraldehyde3-phosphate <-> D-Xylulose5-phosphate + D-Erythrose4-phosphate in the cytosol. D-Fructose 6-phosphate:D-glyceraldehyde-3-phosphate glycolaldehyde (EC 2.2.1.1), no gene assigned.
- Sedoheptulose 1,7-bisphosphate <-> Glycerone-phosphate + D-Erythrose4-phosphate in the cytosol. Sedoheptulose 1,7-bisphosphate D-glyceraldehyde-3-phosphate-lyase (EC 4.1.2.13), no gene assigned.

Streptomycin biosynthesis
- NADH + H+ + 2-Inosose -> NAD + L-Inositol in the cytosol. myo-Inositol:NAD+ 2-oxidoreductase (EC 1.1.1.18), no gene assigned.
- H2O + Inositol 3-phosphate -> Phosphate + H+ + L-Inositol in the cytosol. 1D-myo-Inositol 3-phosphate phosphahydrolase (EC 3.1.3.25), no gene assigned.

Pentose and glucuronate interconversions
- D-Altronate -> H2O + 2-keto-3-deoxygluconate in the cytosol. D-Altronate hydro-lyase (EC 4.2.1.7), no gene assigned.
- NAD + D-Altronate <-> NADH + H+ + D-Tagaturonate in the cytosol. D-Altronate:NAD+ 3-oxidoreductase (EC 1.1.1.58), no gene assigned.

4-hydroxyphenylacetate degradation
- 4-Hydroxy-2-ketopimelate <-> Pyruvate + 4-Oxobutanoate in the cytosol. 4-hydroxy-2-oxo-heptandioate succinate semialdehyde-lyase (EC 4.1.2.-), no gene assigned.

L-idonate degradation
- NADH + H+ + 5-Dehydrogluconate -> NAD + GLCN in the cytosol. D-Gluconate:NAD+ 5-oxidoreductase (EC 1.1.1.69), no gene assigned.
- NADPH + H+ + 5-Dehydrogluconate -> NADP + GLCN in the cytosol. D-Gluconate:NADP+ 5-oxidoreductase (EC 1.1.1.69), no gene assigned.

sedoheptulose bisphosphate bypass
- ATP + Sedoheptulose7-phosphate -> ADP + Sedoheptulose 1,7-bisphosphate in the cytosol. ATP:Sedoheptulose 7-phosphate 1-phosphotransferase (EC 2.7.1.11), no gene assigned.

L-lysine biosynthesis I
- Pyruvate + L-Aspartate4-semialdehyde -> 2 H2O + H+ + Dihydrodipicolinate in the cytosol. L-Aspartate-4-semialdehyde hydro-lyase (adding pyruvate and (EC 4.2.1.52), no gene assigned.

C5-Branched dibasic acid metabolism
- Succinyl-CoA + Itaconate <-> Succinate + Itaconyl-CoA in the cytosol. Succinyl-CoA:citramalate CoA-transferase (EC 2.8.3.7), no gene assigned.

Cyanoamino acid metabolism
- H2O + (R)-Amygdalin -> D-Glucose + (R)-Prunasin in the cytosol. amygdalin beta-glucosidase (EC 3.2.1.117), no gene assigned.
- H2O + (R)-Prunasin -> D-Glucose + Mandelonitrile in the cytosol. (R)-Prunasin beta-D-glucohydrolase (EC 3.2.1.118), no gene assigned.

Biotin metabolism
- ATP + CO2 + 7-8-Diaminononanoate -> ADP + Phosphate + 3 H+ + Dethiobiotin in the cytosol. 7,8-Diaminononanoate:carbon-dioxide cyclo-ligase (EC 6.3.3.3), no gene assigned.

superpathway of seleno-compound metabolism
- O-Acetyl-L-serine + Selenide <-> Acetate + H+ + Selenocysteine in the cytosol. O3-Acetyl-L-serine acetate-lyase (adding hydrogen sulfide) (EC 2.5.1.47), no gene assigned.

D-Arginine and D-ornithine metabolism
- H2O + NADP + 2,4-Diaminopentanoate <-> NADPH + NH3 + H+ + 2-Amino-4-oxopentanoate in the cytosol. D-threo-2,4-diaminopentanoate:NADP+ oxidoreductase(phosphorylating) (EC 1.2.1.12, 1.4.1.12), no gene assigned.

Folate biosynthesis
- 3 H2O + 7,8-Dihydroneopterin 3'-triphosphate -> 3 Phosphate + 3 H+ + Dihydroneopterin in the cytosol. 2-Amino-4-hydroxy-6-(erythro-1,2,3-trihydroxypropyl) (EC 3.1.3.1), no gene assigned.

lactose degradation II
- H2O + 3-Ketolactose -> beta-D-Glucose + 3-Keto-beta-D-galactose in the cytosol. 3-Ketolactose galactohydrolase (EC 3.2.1.23), no gene assigned.

Phenylpropanoid biosynthesis
- H2O + beta-D-Glucosyl-2-coumarinate -> D-Glucose + 2-Coumarinate in the cytosol. beta-D-Glucosyl-2-coumarinate glucohydrolase (EC 3.2.1.21), no gene assigned.

Aminobenzoate degradation
- NADPH + H+ + Chinone -> NADP + Quinol in the cytosol. NADPH:p-benzoquinone oxidoreductase (EC 1.6.5.6, 1.6.5.2), no gene assigned.
- H2O + Benzamide -> NH3 + Benzoate in the cytosol. Acylamide aminohydrolase (EC 3.5.1.4), no gene assigned.

Chlorocyclohexane and chlorobenzene degradation
- H2O + Chloroacetic acid <-> H+ + Cl- + Glycolate in the cytosol. Chloroacetic acid halidohydrolase (EC 3.8.1.2, 3.8.1.3), no gene assigned.

Styrene degradation
- H2O + Acrylamide -> NH3 + Acrylate in the cytosol. AMID5 (EC 3.5.1.4), no gene assigned.

acetyl-CoA fermentation to butanoate II
- NADPH + H+ + Acetoacetyl-CoA -> NADP + 3-Hydroxybutanoyl-CoA in the cytosol. (S)-3-Hydroxybutanoyl-CoA:NADP+ oxidoreductase (EC 1.1.1.157), no gene assigned.

unsaturated, even numbered fatty acid beta-oxidation
- H2O + Crotonyl-CoA <-> 3-Hydroxybutanoyl-CoA in the cytosol. rxn03874 (EC 4.2.1.17), no gene assigned.

Butirosin and neomycin biosynthesis
- NADH + FMN + H+ -> NAD + FMNH2 in the cytosol. FMNH2:NAD+ oxidoreductase (EC 1.5.1.29), no gene assigned.
- NADPH + FMN + H+ -> NADP + FMNH2 in the cytosol. FMNH2:NADP+ oxidoreductase (EC 1.5.1.29), no gene assigned.

Limonene and pinene degradation
- H2O + cis-2-Methyl-5-isopropylhexa-2,5-dienoyl-CoA <-> 3-Hydroxy-2,6-dimethyl-5-methylene-heptanoyl-CoA in the cytosol. cis-2-Methyl-5-isopropylhexa-2,5-dienoyl-CoA hydro-lyase (EC 4.2.1.17), no gene assigned.
- H2O + trans-2-Methyl-5-isopropylhexa-2,5-dienoyl-CoA <-> 3-Hydroxy-2,6-dimethyl-5-methylene-heptanoyl-CoA in the cytosol. trans-2-Methyl-5-isopropylhexa-2,5-dienoyl-CoA hydro-lyase (EC 4.2.1.17), no gene assigned.

Biosynthesis of ansamycins
- ribose-5-phosphate + Aminofructose 6-phosphate -> Sedoheptulose7-phosphate + Iminoerythrose 4-phosphate in the cytosol. sedoheptulose-7-phosphate:D-glyceraldehyde-3-phosphate (EC 2.2.1.1), no gene assigned.

Naphthalene degradation
- NADH + H+ + 1-Naphthaldehyde -> NAD + 1-Naphthalenemethanol in the cytosol. alcohol:NAD+ oxidoreductase (EC 1.1.1.1), no gene assigned.
- NADH + H+ + 2-Naphthaldehyde -> NAD + (2-Naphthyl)methanol in the cytosol. alcohol:NAD+ oxidoreductase (EC 1.1.1.1), no gene assigned.

Caprolactam degradation
- FADH2 + 5-Carboxy-2-pentenoyl-CoA -> FAD + Adipyl-CoA in the cytosol. dicarboxylate acyl-coa dehydrogenase (c6:0) (EC 1.3.99.-), no gene assigned.

adenosylcobalamin biosynthesis II (aerobic)
- S-Adenosyl-homocysteine + H+ + Precorrin 2 -> S-Adenosyl-L-methionine + Precorrin 1 in the cytosol. S-adenosyl-L-methionine:precorrin-1 C-methyltransferase (EC 2.1.1.107), no gene assigned.
- S-Adenosyl-homocysteine + H+ + Precorrin 1 -> S-Adenosyl-L-methionine + UroporphyrinogenIII in the cytosol. S-adenosyl-L-methionine:uroporphyrinogen-III C-methyltransferase (EC 2.1.1.107), no gene assigned.

oxalate degradation II
- Oxalate + Formyl-CoA <-> Formate + Oxalyl-CoA in the cytosol. formyl-CoA:oxalate CoA-transferase (EC 2.8.3.16), no gene assigned.

N-Glycan biosynthesis
- GDP-mannose + Dolichyl phosphate <-> GDP + Dolichyl phosphate D-mannose in the cytosol. GDPmannose:dolichyl-phosphate O-beta-D-mannosyltransferase (EC 2.4.1.83), no gene assigned.

S-adenosyl-L-methionine cycle I
- S-Ribosylhomocysteine -> Homocysteine + 4-5-dihydroxy-2-3-pentanedione in the cytosol. S-(5-deoxy-D-ribos-5-yl)-L-homocysteine homocysteine-lyase (EC 4.4.1.21), no gene assigned.

Glycosphingolipid biosynthesis - ganglio series
- H2O + GM2 -> N-Acetyl-D-chondrosamine + GM3 in the cytosol. N-Acetyl-D-galactosaminyl-(N-acetylneuraminyl)-D-galactosyl-D- (EC 3.2.1.52), no gene assigned.

Lipopolysaccharide biosynthesis
- kdo2-lipid iva + Dodecanoyl-ACP -> Lauroyl-KDO2-lipid IV(A) + ACP in the cytosol. Endotoxin Synthesis (lauroyl transferase) (EC 2.3.1.-), no gene assigned.

Penicillin and cephalosporin biosynthesis
- H2O + Penam -> H+ + Penicilloic acid in the cytosol. Penicillin hydrolase (EC 3.5.2.6), no gene assigned.

UREA CYCLE
- 2 ATP + NH3 + H2CO3 -> 2 ADP + Phosphate + H+ + Carbamoylphosphate in the cytosol. rxn07456 (EC 6.3.5.5), no gene assigned.

vancomycin resistance I
- H2O + Ala-Ala <-> 2 D-Alanine in the cytosol. D-Ala-D-Ala dipeptidase (EC 3.4.13.22, 3.4.17.14), no gene assigned.

Biosynthesis of unsaturated fatty acids
- NADPH + H+ + 3-Oxostearoyl-CoA -> NADP + 3-Hydroxystearoyl-CoA in the cytosol. rxn07573 (EC 1.1.1.-), no gene assigned.

Lipoic acid metabolism
- ATP + H+ + Lipoate <-> PPi + Lipoyl-AMP in the cytosol. ATP:lipoate adenylyltransferase (EC 2.7.7.63), no gene assigned.
- Lipoyl-AMP + Apoprotein -> AMP + H+ + Protein N6-(lipoyl)lysine in the cytosol. rxn07585 (EC 2.7.7.63), no gene assigned.

Tropane, piperidine and pyridine alkaloid biosynthesis
- PLCT + (E)-Cinnamoyl-CoA <-> (E)-Cinnamate + (R)-Phenyllactyl-CoA in the cytosol. (E)-cinnamoyl-CoA:(R)-phenyllactate CoA-transferase (EC 2.8.3.17), no gene assigned.

Geraniol degradation
- 3-Hydroxy-3-(4-methylpent-3-en-1-yl)glutaryl-CoA <-> Acetate + 7-Methyl-3-oxo-6-octenoyl-CoA in the cytosol. 3-hydroxy-3-(4-methylpent-3-en-1-yl)glutaryl-CoA acetate-lyase (EC 4.1.99.-, 4.1.3.26), no gene assigned.
- H2O + (2E)-5-Methylhexa-2,4-dienoyl-CoA -> 3-Hydroxy-5-methylhex-4-enoyl-CoA in the cytosol. 3-hydroxy-5-methylhex-4-enoyl-CoA hydro-lyase (EC 4.2.1.17), no gene assigned.

enterobacterial common antigen biosynthesis
- UDP-N-acetylglucosamine + Undecaprenylphosphate <-> UMP + Undecaprenyl diphospho N-acetyl-glucosamine in the cytosol. UDP-N-acetylglucosamine:undecaprenylphosphate N-acetylglucosamine -1-phosphate transferase (EC 2.7.8.33), no gene assigned.

superpathway of cytosolic glycolysis (plants), pyruvate dehydrogenase and TCA cycle
- NAD + CoA + 2-Oxoglutarate -> NADH + CO2 + Succinyl-CoA in the cytosol. 2-Oxogluterate dehydrogenase (EC 1.2.4.2, 1.8.1.4, 2.3.1.61), no gene assigned.

superpathway of branched chain amino acid biosynthesis
- NADPH + H+ + 2-Aceto-2-hydroxybutanoate -> NADP + 2,3-Dihydroxy-3-methylvalerate in the cytosol. ketol-acid reductoisomerase (2-Acetolactate) (EC 1.1.1.86), no gene assigned.

spermine and spermidine degradation I
- Acetyl-CoA + Spermidine -> CoA + H+ + N1-Acetylspermidine in the cytosol. Spermidine acetyltransferase (EC 2.3.1.57), no gene assigned.

superpathway of phospholipid biosynthesis I (bacteria)
- Glycerol-3-phosphate + strcoa -> CoA + 1-octadecanoyl-sn-glycerol 3-phosphate in the cytosol. stearoyl-glycerol-3-phosphate O-acyltransferase (EC 2.3.1.15), no gene assigned.

Phosphonate and phosphinate metabolism
- Acetyl-CoA + Demethylphosphinothricin <-> CoA + N-Adpt in the cytosol. acetyl-CoA:demethylphosphinothricin N-acetyltransferase (EC 2.3.1.-, 2.3.1.183), no gene assigned.

Chloroalkane and chloroalkene degradation
- NAD + trans-3-Chloro-2-propene-1-ol <-> NADH + H+ + 3-Chloroallyl aldehyde in the cytosol. trans-3-Chloro-2-propene-1-ol:NAD+ oxidoreductase (EC 1.1.1.1), no gene assigned.
- NAD + cis-3-Chloro-2-propene-1-ol <-> NADH + H+ + cis-3-Chloroallyl aldehyde in the cytosol. cis-3-Chloro-2-propene-1-ol:NAD+ oxidoreductase (EC 1.1.1.1), no gene assigned.

ketogluconate metabolism
- NADP + L-Sorbosonate <-> NADPH + H+ + 2,5-diketo-D-gluconate in the cytosol. 2-dehydro-L-idonate:NADP+ 5-oxidoreductase (EC 1.1.1.274), no gene assigned.

ATP biosynthesis
- ADP [cytosol] + Phosphate [cytosol] + 4 H+ [extracellularC] -> H2O [cytosol] + ATP [cytosol] + 3 H+ [cytosol]. ATP synthase (four protons for one ATP) (periplasm) (EC 3.6.3.14, 7.1.2.2), no gene assigned.

L-leucine degradation I
- ADP + Phosphate + Isovaleryl-CoA -> ATP + CoA + Isovaleric acid in the cytosol. 4-Methyl-2-oxopentanoate:NAD+ oxidoreductase (EC 1.2.1.25), no gene assigned.